Organism: Mogibacterium diversum CCUG 47132, genome GCF_002998925.1 (Clostridia); 5 of 16 orthologous groups of one pathway present.

- AcnA, Aconitase A (COG1048; EC 4.2.1.3): C5Q96_RS07850 (WP_106057824.1, 640 aa)
- LeuB, Isocitrate dehydrogenase (COG0473; EC 1.1.1.42): C5Q96_RS07855 (WP_106057825.1, 401 aa)
- SucD, Succinyl-CoA synthetase, alpha subunit (COG0074; EC 6.2.1.5): C5Q96_RS03695 (WP_106057067.1, 1001 aa)
- FumC, Fumarase hydratase, class II (COG0114; EC 4.2.1.2): C5Q96_RS05870 (WP_106057467.1, 457 aa)
- AllD, Malate dehydrogenase (COG2055; EC 1.1.1.37): C5Q96_RS03700 (WP_106057068.1, 350 aa), C5Q96_RS04090 (WP_106057141.1, 370 aa)
Not found in this genome: GltA (COG0372), AcnB (COG1049), Icd (COG0538), IcdM (COG2838), SucA (COG0567), SucC (COG0045), SdhA (COG1053), SdhB/FrdB (COG0479), TtdA (COG1951), FumA (COG1838), Mdh (COG0039)

Pathway or system: TCA cycle.
